Organism: Alistipes indistinctus YIT 12060. Proteins placed by automatic annotation (unreviewed entries).

Other members. Genes: HMPREF9450_01249 (G5H8I9)

Pathway: protein lipoylation via exogenous pathway (protein modification) in Alistipes indistinctus YIT 12060.
